External stimuli response > gravity > sensing and signalling > regulatory protein factor (RLD)
Vaccinium macrocarpon, MapMan bin assignment (PLAZA 5.0)

Identifier: 26.3.1.3
Parent bin: External stimuli response > gravity > sensing and signalling

Genes assigned to this bin (1):
- vmacro21126
